DNA replication in Idiomarina tyrosinivorans

Class: Genetic information processing. Proteins placed by automatic annotation (unreviewed entries).

Member: ribonucleoside-diphosphate reductase (EC 1.17.4.1). Genes: CWI84_01060 (A0A432ZTZ1)
  a 2'-deoxyribonucleoside 5'-diphosphate + [thioredoxin]-disulfide + H2O = a ribonucleoside 5'-diphosphate + [thioredoxin]-dithiol [RHEA:23252]
Other members. Genes: CWI84_01065 (A0A432ZU88)
